FMN biosynthesis in Chlamydia felis Fe/C-56

Class: Cofactor biosynthesis. Proteins placed by automatic annotation (unreviewed entries).

Sub-pathway: FMN from riboflavin (ATP route)
Step 1 of 1: riboflavin kinase (EC 2.7.1.26); FAD synthase (EC 2.7.7.2). Genes: ribF (CF0545, Q254H1)
  riboflavin + ATP = FMN + ADP + H(+) [RHEA:14357]
  FMN + ATP + H(+) = FAD + diphosphate [RHEA:17237]
